Urea degradation in Candidatus Frankia alpina

Class: Nitrogen metabolism. Proteins placed by automatic annotation (unreviewed entries).

Sub-pathway: CO(2) and NH(3) from urea (urease route)
Step 1 of 1: urease (EC 3.5.1.5). Genes: E7Y31_03895 (A0A4V3Z7W1)
  urea + 2 H2O + H(+) = hydrogencarbonate + 2 NH4(+) [RHEA:20557]
